Thiamine metabolism - Bradyrhizobium diazoefficiens USDA 110
KEGG pathway bja00730
Organism: Bradyrhizobium diazoefficiens USDA 110 (Prokaryotes > Bacteria > Alphaproteobacteria > Bradyrhizobium)
Derived from the reference map by orthology, which does not show that the pathway is active here.
Class: Metabolism > Metabolism of cofactors and vitamins

Thiamine biosynthesis, prokaryotes, AIR (+ DXP/glycine) => TMP/TPP (module M00895, partly present):
1) Sulfur-carrier protein => Adenylyl-[sulfur-carrier protein]. Reaction R07459. No gene is listed for this step.
2) Adenylyl-[sulfur-carrier protein] => Thiocarboxy-[sulfur-carrier protein]. Reaction R07461. No gene is listed for this step.
3) New starting compound: Glycine => Iminoglycine. Glycine + Oxygen <=> Iminoglycine + Hydrogen peroxide (R07463, EC 1.4.3.19). Catalysed by glycine oxidase: thiO (blr6655).
4) 1-Deoxy-D-xylulose 5-phosphate + Iminoglycine + Thiocarboxy-[sulfur-carrier protein] => 2-[(2R,5Z)-2-Carboxy-4-methylthiazol-5(2H)-ylidene]ethyl phosphate. 1-Deoxy-D-xylulose 5-phosphate + Iminoglycine + Thiocarboxy-[sulfur-carrier protein] <=> 2-[(2R,5Z)-2-Carboxy-4-methylthiazol-5(2H)-ylidene]ethyl phosphate + Sulfur-carrier protein + 2 H2O (R10247, EC 2.8.1.10). Catalysed by thiazole synthase: thiG (blr6657).
5) 2-[(2R,5Z)-2-Carboxy-4-methylthiazol-5(2H)-ylidene]ethyl phosphate => 2-(2-Carboxy-4-methylthiazol-5-yl)ethyl phosphate. Reaction R09977. No gene is listed for this step.
6) New starting compound: Aminoimidazole ribotide => 4-Amino-2-methyl-5-(phosphooxymethyl)pyrimidine. Aminoimidazole ribotide + S-Adenosyl-L-methionine <=> 4-Amino-2-methyl-5-(phosphooxymethyl)pyrimidine + 5'-Deoxyadenosine + L-Methionine + Formate + CO (R03472, EC 4.1.99.17). Catalysed by phosphomethylpyrimidine synthase: thiC (blr6659).
7) 4-Amino-2-methyl-5-(phosphooxymethyl)pyrimidine => 4-Amino-5-hydroxymethyl-2-methylpyrimidine diphosphate. ATP + 4-Amino-2-methyl-5-(phosphooxymethyl)pyrimidine <=> ADP + 4-Amino-5-hydroxymethyl-2-methylpyrimidine diphosphate (R04509, EC 2.7.4.7). Catalysed by hydroxymethylpyrimidine/phosphomethylpyrimidine kinase: thiD (bll5905).
8) 4-Amino-5-hydroxymethyl-2-methylpyrimidine diphosphate + 2-(2-Carboxy-4-methylthiazol-5-yl)ethyl phosphate => Thiamin monophosphate. 4-Amino-5-hydroxymethyl-2-methylpyrimidine diphosphate + 2-(2-Carboxy-4-methylthiazol-5-yl)ethyl phosphate <=> Thiamin monophosphate + Diphosphate + CO2 (R10712, EC 2.5.1.3). Catalysed by thiamine-phosphate pyrophosphorylase: thiE (blr6658), bll1519.
9) Thiamin monophosphate => Thiamin diphosphate. ATP + Thiamin monophosphate <=> ADP + Thiamin diphosphate (R00617, EC 2.7.4.16). Catalysed by thiamine-monophosphate kinase: bll5027.

Thiamine salvage pathway, HMP/HET => TMP (module M00899, partly present):
1) 5-(2-Hydroxyethyl)-4-methylthiazole => 4-Methyl-5-(2-phosphooxyethyl)thiazole. Reaction R04448. No gene is listed for this step.
2) New starting compound: 4-Amino-5-hydroxymethyl-2-methylpyrimidine => 4-Amino-2-methyl-5-(phosphooxymethyl)pyrimidine. ATP + 4-Amino-5-hydroxymethyl-2-methylpyrimidine <=> ADP + 4-Amino-2-methyl-5-(phosphooxymethyl)pyrimidine (R03471, EC 2.7.1.49). Catalysed by hydroxymethylpyrimidine/phosphomethylpyrimidine kinase: thiD.
3) 4-Amino-2-methyl-5-(phosphooxymethyl)pyrimidine => 4-Amino-5-hydroxymethyl-2-methylpyrimidine diphosphate. Reaction R04509 (thiD), as in step 7 of module M00895.
4) 4-Amino-5-hydroxymethyl-2-methylpyrimidine diphosphate + 4-Methyl-5-(2-phosphooxyethyl)thiazole => Thiamin monophosphate. 4-Amino-5-hydroxymethyl-2-methylpyrimidine diphosphate + 4-Methyl-5-(2-phosphooxyethyl)thiazole <=> Diphosphate + Thiamin monophosphate (R03223, EC 2.5.1.3). Catalysed by thiamine-phosphate pyrophosphorylase: thiE, bll1519.

Further reactions:
  Thiamin diphosphate => Thiamin triphosphate. Thiamin diphosphate + ADP <=> Thiamin triphosphate + AMP (R11319, EC 2.7.4.3). Catalysed by adenylate kinase: bll5379.
  Thiamine => 4-Amino-5-hydroxymethyl-2-methylpyrimidine + 5-(2-Hydroxyethyl)-4-methylthiazole. Thiamine + H2O <=> 4-Amino-5-hydroxymethyl-2-methylpyrimidine + 5-(2-Hydroxyethyl)-4-methylthiazole + H+ (R02133, EC 3.5.99.2). Catalysed by thiaminase (transcriptional activator TenA): bll7388.
  4-Amino-5-aminomethyl-2-methylpyrimidine => 4-Amino-5-hydroxymethyl-2-methylpyrimidine. 4-Amino-5-aminomethyl-2-methylpyrimidine + H2O <=> 4-Amino-5-hydroxymethyl-2-methylpyrimidine + Ammonia (R09993, EC 3.5.99.2). Catalysed by thiaminase (transcriptional activator TenA): bll7388.
  D-Glyceraldehyde 3-phosphate + Pyruvate => 1-Deoxy-D-xylulose 5-phosphate. Pyruvate + D-Glyceraldehyde 3-phosphate <=> 1-Deoxy-D-xylulose 5-phosphate + CO2 (R05636, EC 2.2.1.7). Catalysed by 1-deoxy-D-xylulose-5-phosphate synthase: dxs (bll2651).
  [Enzyme]-cysteine + L-Cysteine => [Enzyme]-S-sulfanylcysteine. [Enzyme]-cysteine + L-Cysteine <=> [Enzyme]-S-sulfanylcysteine + L-Alanine (R07460, EC 2.8.1.7). Catalysed by cysteine desulfurase: nifS (blr1756), nifS (blr4338).
